A KEGG organism pathway
Organism: Candidatus Thiodictyon syntrophicum (Prokaryotes > Bacteria > other Gammaproteobacteria > Thiodictyon)
The steps and any description are KEGG's general ones. This genome's genes are matched to them by orthology.
Only part of this genome's gene assignments is listed here.

## Reaction sequence 1
Step 1: Pyruvate + Thiamin diphosphate => 2-(alpha-Hydroxyethyl)thiamine diphosphate. Pyruvate + Thiamin diphosphate <=> 2-(alpha-Hydroxyethyl)thiamine diphosphate + CO2 (R00014, EC 1.2.4.1). Catalysed by pyruvate dehydrogenase E1 component: THSYN_01165.
Step 2: 2-(alpha-Hydroxyethyl)thiamine diphosphate + Enzyme N6-(lipoyl)lysine <=> [Dihydrolipoyllysine-residue acetyltransferase] S-acetyldihydrolipoyllysine + Thiamin diphosphate (R03270, EC 1.2.4.1). Catalysed by pyruvate dehydrogenase E1 component: THSYN_01165.
Step 3: [Dihydrolipoyllysine-residue acetyltransferase] S-acetyldihydrolipoyllysine <=> Acetyl-CoA + Enzyme N6-(dihydrolipoyl)lysine. Acetyl-CoA + Enzyme N6-(dihydrolipoyl)lysine <=> CoA + [Dihydrolipoyllysine-residue acetyltransferase] S-acetyldihydrolipoyllysine (R02569, EC 2.3.1.12). Catalysed by pyruvate dehydrogenase E2 component (dihydrolipoyllysine-residue acetyltransferase): THSYN_01160.
* Alternative to steps 1-3: Pyruvate => Acetyl-CoA. Pyruvate + CoA + NAD+ <=> Acetyl-CoA + CO2 + NADH + H+ (R00209, EC 1.2.1.104). Catalysed by pyruvate dehydrogenase E1 component: THSYN_01165; dihydrolipoyl dehydrogenase: THSYN_19235; pyruvate dehydrogenase E2 component (dihydrolipoyllysine-residue acetyltransferase): THSYN_01160. Alternatively: 2 Reduced ferredoxin + Acetyl-CoA + CO2 + 2 H+ <=> 2 Oxidized ferredoxin + Pyruvate + CoA (R01196, EC 1.2.7.1). Catalysed by pyruvate ferredoxin oxidoreductase alpha subunit: porA (THSYN_07080); pyruvate ferredoxin oxidoreductase beta subunit: THSYN_07085; pyruvate ferredoxin oxidoreductase gamma subunit: THSYN_07075; pyruvate-ferredoxin/flavodoxin oxidoreductase: THSYN_04340. Alternatively: Pyruvate + CoA + Oxidized flavodoxin <=> Acetyl-CoA + CO2 + Reduced flavodoxin (R10866, EC 1.2.8.1). Catalysed by pyruvate-ferredoxin/flavodoxin oxidoreductase: THSYN_04340.
Step 4: Enzyme N6-(dihydrolipoyl)lysine <=> Enzyme N6-(lipoyl)lysine. Enzyme N6-(dihydrolipoyl)lysine + NAD+ <=> Enzyme N6-(lipoyl)lysine + NADH + H+ (R07618, EC 1.8.1.4). Catalysed by dihydrolipoyl dehydrogenase: THSYN_19235.

## Reaction sequence 2
Step 1: Acetyl-CoA <=> Acetyl phosphate. Acetyl-CoA + Orthophosphate <=> CoA + Acetyl phosphate (R00230, EC 2.3.1.8). Catalysed by phosphate acetyltransferase: THSYN_06205, THSYN_30760; phosphate acetyltransferase: THSYN_13145, THSYN_29635.
Step 2: Acetyl phosphate <=> Acetate. ATP + Acetate <=> ADP + Acetyl phosphate (R00315, EC 2.7.2.1). Catalysed by acetate kinase: THSYN_06210, THSYN_30765.

## Reaction sequence 3
Step 1: Phosphoenolpyruvate + CO2 => Oxaloacetate. Orthophosphate + Oxaloacetate <=> H2O + Phosphoenolpyruvate + CO2 (R00345, EC 4.1.1.31). Catalysed by phosphoenolpyruvate carboxylase: THSYN_24020.
Step 2: Oxaloacetate <=> (S)-Malate. (S)-Malate + NAD+ <=> Oxaloacetate + NADH + H+ (R00342, EC 1.1.1.37). Catalysed by malate dehydrogenase: THSYN_10310.

## Reaction sequence 4
Step 1: (S)-Malate <=> Pyruvate + CO2. (S)-Malate + NADP+ <=> Pyruvate + CO2 + NADPH + H+ (R00216, EC 1.1.1.40). Catalysed by malate dehydrogenase (oxaloacetate-decarboxylating)(NADP+): THSYN_16475, THSYN_19390.
Step 2: Pyruvate <=> Phosphoenolpyruvate. ATP + Pyruvate + Orthophosphate <=> AMP + Phosphoenolpyruvate + Diphosphate (R00206, EC 2.7.9.1). Catalysed by pyruvate, orthophosphate dikinase: THSYN_04510.

## Further reactions
* Phosphoenolpyruvate => Pyruvate. ATP + Pyruvate <=> ADP + Phosphoenolpyruvate (R00200, EC 2.7.1.40). Catalysed by pyruvate kinase: THSYN_04830, THSYN_30740.
* Acetyl phosphate => Acetate. Acetyl phosphate + H2O <=> Acetate + Orthophosphate (R00317, EC 3.6.1.7). Catalysed by acylphosphatase: THSYN_25770.
* Acetyl-CoA + Formate <=> Pyruvate. Acetyl-CoA + Formate <=> CoA + Pyruvate (R00212, EC 2.3.1.54). Catalysed by formate C-acetyltransferase: THSYN_11535.
* Acetate <=> Acetyl adenylate. ATP + Acetate <=> Diphosphate + Acetyl adenylate (R00316, EC 6.2.1.1). Catalysed by acetyl-CoA synthetase: THSYN_27905.
* Acetyl adenylate <=> Acetyl-CoA. Acetyl adenylate + CoA <=> AMP + Acetyl-CoA (R00236, EC 6.2.1.1). Catalysed by acetyl-CoA synthetase: THSYN_27905.
* Acetyl-CoA => Acetoacetyl-CoA. 2 Acetyl-CoA <=> CoA + Acetoacetyl-CoA (R00238, EC 2.3.1.9). Catalysed by acetyl-CoA C-acetyltransferase: THSYN_06770.
* Acetyl-CoA => (R)-2-Hydroxybutane-1,2,4-tricarboxylate. Acetyl-CoA + H2O + 2-Oxoglutarate <=> (R)-2-Hydroxybutane-1,2,4-tricarboxylate + CoA (R00271, EC 2.3.3.14). Catalysed by homocitrate synthase NifV: THSYN_10705.
* Acetyl-CoA => (S)-Malate. (S)-Malate + CoA <=> Acetyl-CoA + H2O + Glyoxylate (R00472, EC 2.3.3.9). Catalysed by malate synthase: THSYN_15655.
* Pyruvate => Oxaloacetate. ATP + Pyruvate + HCO3- <=> ADP + Orthophosphate + Oxaloacetate (R00344, EC 6.4.1.1). Catalysed by pyruvate carboxylase subunit A: THSYN_19970; pyruvate carboxylase subunit B: THSYN_19975.
* Acetyl-CoA => Malonyl-CoA. ATP + Acetyl-CoA + HCO3- <=> ADP + Orthophosphate + Malonyl-CoA (R00742, EC 6.4.1.2). Catalysed by acetyl-CoA carboxylase, biotin carboxylase subunit: THSYN_28630; acetyl-CoA carboxylase carboxyl transferase subunit alpha: THSYN_08485; acetyl-CoA carboxylase carboxyl transferase subunit beta: THSYN_10830; acetyl-CoA carboxylase biotin carboxyl carrier protein: THSYN_28625.
* Acetyl-CoA <=> Acetate. Acetyl-CoA + Propanoate <=> Acetate + Propanoyl-CoA (R00928, EC 2.8.3.1). Catalysed by propionate CoA-transferase: THSYN_06290, THSYN_06760, THSYN_31620.
* Acetyl-CoA => alpha-Isopropylmalate. alpha-Isopropylmalate + CoA <=> Acetyl-CoA + 3-Methyl-2-oxobutanoic acid + H2O (R01213, EC 2.3.3.13). Catalysed by 2-isopropylmalate synthase: THSYN_05950, THSYN_06550.
* Phosphoenolpyruvate => Pyruvate. Nucleoside triphosphate + Pyruvate <=> NDP + Phosphoenolpyruvate (R02320, EC 2.7.1.40). Catalysed by pyruvate kinase: THSYN_04830, THSYN_30740.
* Oxaloacetate <=> Phosphoenolpyruvate. GTP + Oxaloacetate <=> GDP + Phosphoenolpyruvate + CO2 (R00431, EC 4.1.1.32). Catalysed by phosphoenolpyruvate carboxykinase (GTP): THSYN_22765.
* Oxaloacetate <=> Phosphoenolpyruvate. ITP + Oxaloacetate <=> IDP + Phosphoenolpyruvate + CO2 (R00726, EC 4.1.1.32). Catalysed by phosphoenolpyruvate carboxykinase (GTP): THSYN_22765.
* (S)-Malate <=> Fumarate. (S)-Malate <=> Fumarate + H2O (R01082, EC 4.2.1.2). Catalysed by fumarate hydratase, class I: THSYN_24360.
* Ethanol <=> Acetaldehyde. Ethanol + NADP+ <=> Acetaldehyde + NADPH + H+ (R00746, EC 1.1.1.2). Catalysed by alcohol dehydrogenase (NADP+): THSYN_24220.
* (R)-S-Lactoylglutathione => (R)-Lactate. (R)-S-Lactoylglutathione + H2O <=> Glutathione + (R)-Lactate (R01736, EC 3.1.2.6). Catalysed by hydroxyacylglutathione hydrolase: THSYN_23930, THSYN_25445.
* (R)-S-Lactoylglutathione <=> Methylglyoxal. (R)-S-Lactoylglutathione <=> Glutathione + Methylglyoxal (R02530, EC 4.4.1.5). Catalysed by lactoylglutathione lyase: THSYN_08810, THSYN_16780.

The pathway described above: Pyruvate metabolism - Candidatus Thiodictyon syntrophicum
KEGG pathway tsy00620
Class: Metabolism > Carbohydrate metabolism

## Modules complete in this genome
* Phosphate acetyltransferase-acetate kinase pathway, acetyl-CoA => acetate (M00579)
* CAM (Crassulacean acid metabolism), dark (M00168)
* Pyruvate oxidation, pyruvate => acetyl-CoA (M00307)
* CAM (Crassulacean acid metabolism), light (M00169)
